7,8-dihydroneopterin triphosphate biosynthesis in Aquitalea magnusonii

Class: Cofactor biosynthesis. Proteins placed by automatic annotation (unreviewed entries).

Sub-pathway: 7,8-dihydroneopterin triphosphate from GTP
Step 1 of 1: GTP cyclohydrolase I (EC 3.5.4.16). Genes: DFR38_10754 (A0A318JHT2), DLM_2270 (A0A3G9GEJ4)
  GTP + H2O = 7,8-dihydroneopterin 3'-triphosphate + formate + H(+) [RHEA:17473]
